Photosynthesis > photophosphorylation > chlororespiration > NADH dehydrogenase-like (NDH) complex > subcomplex B > component PnsB5/NDH18
Quercus lobata, MapMan bin assignment (PLAZA 5.0)

Identifier: 1.1.8.1.3.5
Parent bin: Photosynthesis > photophosphorylation > chlororespiration > NADH dehydrogenase-like (NDH) complex > subcomplex B

Genes assigned to this bin (1):
- PNSB5 (NAD(P)H dehydrogenase 18)
